Organism: Halobacillus dabanensis. Proteins placed by automatic annotation (unreviewed entries).

Member: thymidylate synthase (EC 2.1.1.45). Genes: thyA (SAMN04487936_10649, A0A1I3VUH1)
  dUMP + (6R)-5,10-methylene-5,6,7,8-tetrahydrofolate = 7,8-dihydrofolate + dTMP [RHEA:12104]

Pathway: dTTP biosynthesis (pyrimidine metabolism) in Halobacillus dabanensis.
